Organism: Planomonospora parontospora subsp. sphaerica. Proteins placed by automatic annotation (unreviewed entries).

Sub-pathway: L-serine from 3-phospho-D-glycerate
Step 1 of 3: phosphoglycerate dehydrogenase (EC 1.1.1.95); 2-oxoglutarate reductase (EC 1.1.1.399). Genes: PS9374_03205 (A0A171D225)
  (2R)-3-phosphoglycerate + NAD(+) = 3-phosphooxypyruvate + NADH + H(+) [RHEA:12641]
  (R)-2-hydroxyglutarate + NAD(+) = 2-oxoglutarate + NADH + H(+) [RHEA:49612]
Step 2 of 3: phosphoserine transaminase (EC 2.6.1.52). Genes: serC (PS9374_02000, A0A161LW97)
  O-phospho-L-serine + 2-oxoglutarate = 3-phosphooxypyruvate + L-glutamate [RHEA:14329]
  4-(phosphooxy)-L-threonine + 2-oxoglutarate = (R)-3-hydroxy-2-oxo-4-phosphooxybutanoate + L-glutamate [RHEA:16573]
Step 3 of 3: phosphoserine phosphatase (EC 3.1.3.3). Genes: PS9374_03646 (A0A161LLQ6)
  O-phospho-D-serine + H2O = D-serine + phosphate [RHEA:24873]
  O-phospho-L-serine + H2O = L-serine + phosphate [RHEA:21208]

Pathway: L-serine biosynthesis (amino-acid biosynthesis) in Planomonospora parontospora subsp. sphaerica.
